Target: SCYL3
Organism: Homo sapiens
Evidence: text mining, prediction, high-throughput screens or automatic expansion of pathway diagrams; not curated as such by hand
Identifier: Q8IZE3
Protein name: Protein-associating with the carboxyl-terminal domain of ezrin

Text-mined or predicted regulation:
1. E2F4 (Transcription factor E2F4) regulates transcription of SCYL3 [HTRIdb, PAZAR, DoRothEA confidence D; PMID 17531812]
2. Transcription factors without a cited paper, each regulates transcription of SCYL3: EGR1, ETS1, FOS, FOXA1, GATA2, GATA3, SPI1, STAT1, TFAP2C [PAZAR, DoRothEA confidence D]; ELF1, JUND, SP2, STAT3, YY1 [ENCODE-proximal]; ESR1 [JASPAR, PAZAR, DoRothEA confidence C]; SOX9, STAT2, ZNF197 [ReMap, DoRothEA confidence D]